Peptidoglycan biosynthesis in Bradyrhizobium stylosanthis

Class: Cell wall biogenesis. Proteins placed by automatic annotation (unreviewed entries).

Member: D-alanine--D-alanine ligase (EC 6.3.2.4). Genes: ddl (FBZ96_12125, A0A560CW47)
  2 D-alanine + ATP = D-alanyl-D-alanine + ADP + phosphate + H(+) [RHEA:11224]
Member: UDP-N-acetylmuramate dehydrogenase (EC 1.3.1.98). Genes: murB (FBZ96_105167, A0A560DN08)
  UDP-N-acetyl-alpha-D-muramate + NADP(+) = UDP-N-acetyl-3-O-(1-carboxyvinyl)-alpha-D-glucosamine + NADPH + H(+) [RHEA:12248]
Member: glutamate racemase (EC 5.1.1.3). Genes: murI (FBZ96_103492, A0A560DXC6)
  L-glutamate = D-glutamate [RHEA:12813]
Member: UDP-N-acetylmuramoyl-L-alanine--D-glutamate ligase (EC 6.3.2.9). Genes: murD (FBZ96_105172, A0A560DN07)
  UDP-N-acetyl-alpha-D-muramoyl-L-alanine + D-glutamate + ATP = UDP-N-acetyl-alpha-D-muramoyl-L-alanyl-D-glutamate + ADP + phosphate + H(+) [RHEA:16429]
Member: UDP-N-acetylglucosamine 1-carboxyvinyltransferase (EC 2.5.1.7). Genes: murA (FBZ96_101813, A0A560ECB0)
  phosphoenolpyruvate + UDP-N-acetyl-alpha-D-glucosamine = UDP-N-acetyl-3-O-(1-carboxyvinyl)-alpha-D-glucosamine + phosphate [RHEA:18681]
Member: UDP-N-acetylmuramate--L-alanine ligase (EC 6.3.2.8). Genes: murC (FBZ96_105168, A0A560DN71)
  UDP-N-acetyl-alpha-D-muramate + L-alanine + ATP = UDP-N-acetyl-alpha-D-muramoyl-L-alanine + ADP + phosphate + H(+) [RHEA:23372]
Member: UDP-N-acetylmuramoyl-L-alanyl-D-glutamate--2,6-diaminopimelate ligase (EC 6.3.2.13). Genes: murE (FBZ96_105175, A0A560DN06)
  UDP-N-acetyl-alpha-D-muramoyl-L-alanyl-D-glutamate + meso-2,6-diaminopimelate + ATP = UDP-N-acetyl-alpha-D-muramoyl-L-alanyl-gamma-D-glutamyl-meso-2,6-diaminopimelate + ADP + phosphate + H(+) [RHEA:23676]
Member: peptidoglycan glycosyltransferase (EC 2.4.99.28). Genes: FBZ96_104389 (A0A560DQL4), FBZ96_102845 (A0A560E503), FBZ96_1021028 (A0A560E5I2), mtgA (FBZ96_101696, A0A560EC02), FBZ96_101737 (A0A560EC30)
  [GlcNAc-(1->4)-Mur2Ac(oyl-L-Ala-gamma-D-Glu-L-Lys-D-Ala-D-Ala)](n)-di-trans,octa-cis-undecaprenyl diphosphate + beta-D-GlcNAc-(1->4)-Mur2Ac(oyl-L-Ala-gamma-D-Glu-L-Lys-D-Ala-D-Ala)-di-trans,octa-cis-undecaprenyl diphosphate = [GlcNAc-(1->4)-Mur2Ac(oyl-L-Ala-gamma-D-Glu-L-Lys-D-Ala-D-Ala)](n+1)-di-trans,octa-cis-undecaprenyl diphosphate + di-trans,octa-cis-undecaprenyl diphosphate + H(+) [RHEA:23708]
Member: phospho-N-acetylmuramoyl-pentapeptide-transferase (EC 2.7.8.13). Genes: mraY (FBZ96_105173, A0A560DN10)
  UDP-N-acetyl-alpha-D-muramoyl-L-alanyl-gamma-D-glutamyl-meso-2,6-diaminopimeloyl-D-alanyl-D-alanine + di-trans,octa-cis-undecaprenyl phosphate = di-trans,octa-cis-undecaprenyl diphospho-N-acetyl-alpha-D-muramoyl-L-alanyl-D-glutamyl-meso-2,6-diaminopimeloyl-D-alanyl-D-alanine + UMP [RHEA:28386]
Member: undecaprenyldiphospho-muramoylpentapeptide beta-N-acetylglucosaminyltransferase (EC 2.4.1.227). Genes: murG (FBZ96_105169, A0A560DMZ2)
  di-trans,octa-cis-undecaprenyl diphospho-N-acetyl-alpha-D-muramoyl-L-alanyl-D-glutamyl-meso-2,6-diaminopimeloyl-D-alanyl-D-alanine + UDP-N-acetyl-alpha-D-glucosamine = di-trans,octa-cis-undecaprenyl diphospho-[N-acetyl-alpha-D-glucosaminyl-(1->4)]-N-acetyl-alpha-D-muramoyl-L-alanyl-D-glutamyl-meso-2,6-diaminopimeloyl-D-alanyl-D-alanine + UDP + H(+) [RHEA:31227]
Other members. Genes: FBZ96_11152 (A0A560D563), FBZ96_110122 (A0A560D6E5), FBZ96_110201 (A0A560D6H4), FBZ96_10977 (A0A560D9D5), FBZ96_109241 (A0A560D9I7), FBZ96_108121 (A0A560DB71), FBZ96_108338 (A0A560DBU9), FBZ96_107388 (A0A560DGH3), FBZ96_105142 (A0A560DMX8), FBZ96_105263 (A0A560DNA7), FBZ96_105209 (A0A560DNB3), FBZ96_104741 (A0A560DRM8), murJ (FBZ96_103715, A0A560DXY2), FBZ96_102705 (A0A560E4M8), FBZ96_102781 (A0A560E4N9), FBZ96_102918 (A0A560E590), FBZ96_1021167 (A0A560E5P9), FBZ96_10172 (A0A560EA79), FBZ96_101623 (A0A560EBS4), murJ (FBZ96_101834, A0A560ECD1), FBZ96_1011057 (A0A560ECY4), FBZ96_1011110 (A0A560ED92)
